# D-Amino acid metabolism - Thermococcus nautili
KEGG pathway tnu00470
Organism: Thermococcus nautili (Prokaryotes > Archaea > Methanobacteriota > Thermococcus)
Genes are placed on KEGG's reference pathway by orthology. The organism may not use every step.
Class: Metabolism > Metabolism of other amino acids

[Reactions]
  L-Aspartate <=> D-Aspartate (R00491, EC 5.1.1.13). Catalysed by aspartate racemase: BD01_0559.
  D-Glutamine => D-Glutamate. D-Glutamine + H2O <=> D-Glutamate + Ammonia (R01579, EC 3.5.1.2). Catalysed by phosphoribosylformylglycinamidine synthase subunit PurQ / glutaminase: BD01_1744.

[Other genes on the map]
  BD01_0540: Aspartate racemase
